Organism: Glarea lozoyensis ATCC 20868. Proteins placed by automatic annotation (unreviewed entries).

Other members. Genes: GLAREA_05618 (S3DEX9)

Pathway: IMP biosynthesis via salvage pathway (purine metabolism) in Glarea lozoyensis ATCC 20868.
